Molybdopterin biosynthesis in Vibrio ziniensis

Class: Cofactor biosynthesis. Proteins placed by automatic annotation (unreviewed entries).

Member: molybdopterin synthase (EC 2.8.1.12). Genes: moaE (G5S32_04285, A0A6G7CGH7)
  2 [molybdopterin-synthase sulfur-carrier protein]-C-terminal-Gly-aminoethanethioate + cyclic pyranopterin phosphate + H2O = molybdopterin + 2 [molybdopterin-synthase sulfur-carrier protein]-C-terminal Gly-Gly + 2 H(+) [RHEA:26333]
Member: molybdopterin molybdotransferase (EC 2.10.1.1). Genes: G5S32_07325 (A0A6G7CI40), moeA (G5S32_20785, A0A6G7CQF3)
  adenylyl-molybdopterin + molybdate = Mo-molybdopterin + AMP + H(+) [RHEA:35047]
Member: GTP 3',8-cyclase (EC 4.1.99.22). Genes: moaA (G5S32_04265, A0A6G7CGL0)
  GTP + AH2 + S-adenosyl-L-methionine = (8S)-3',8-cyclo-7,8-dihydroguanosine 5'-triphosphate + 5'-deoxyadenosine + L-methionine + A + H(+) [RHEA:49576]
Member: cyclic pyranopterin monophosphate synthase (EC 4.6.1.17). Genes: moaC (G5S32_04275, A0A6G7CGN3)
  (8S)-3',8-cyclo-7,8-dihydroguanosine 5'-triphosphate = cyclic pyranopterin phosphate + diphosphate [RHEA:49580]
Other members. Genes: moaD (G5S32_04280, A0A6G7CGP9), moaB (G5S32_04270, A0A6G7CGT4)
